Organism: Catellatospora coxensis. Proteins placed by automatic annotation (unreviewed entries).

Sub-pathway: CDP-diacylglycerol from sn-glycerol 3-phosphate
Step 3 of 3: phosphatidate cytidylyltransferase (EC 2.7.7.41). Genes: Cco03nite_47310 (A0A8J3L3S1)
  a 1,2-diacyl-sn-glycero-3-phosphate + CTP + H(+) = a CDP-1,2-diacyl-sn-glycerol + diphosphate [RHEA:16229]

Pathway: CDP-diacylglycerol biosynthesis (phospholipid metabolism) in Catellatospora coxensis.
